L-arginine biosynthesis in Scleroderma citrinum Foug A

Class: Amino-acid biosynthesis. Proteins placed by automatic annotation (unreviewed entries).

Sub-pathway: N(2)-acetyl-L-ornithine from L-glutamate
Step 1 of 4: amino-acid N-acetyltransferase (EC 2.3.1.1). Genes: SCLCIDRAFT_366651 (A0A0C3E0L6)
  L-glutamate + acetyl-CoA = N-acetyl-L-glutamate + CoA + H(+) [RHEA:24292]
Step 1 of 4: amino-acid N-acetyltransferase (EC 2.3.1.1); glutamate N-acetyltransferase (EC 2.3.1.35). Genes: SCLCIDRAFT_26053 (A0A0C2ZI11), SCLCIDRAFT_26044 (A0A0C3DYG9)
  L-glutamate + acetyl-CoA = N-acetyl-L-glutamate + CoA + H(+) [RHEA:24292]
  N(2)-acetyl-L-ornithine + L-glutamate = N-acetyl-L-glutamate + L-ornithine [RHEA:15349]
Step 2 of 4: acetylglutamate kinase (EC 2.7.2.8). Genes: SCLCIDRAFT_305144 (A0A0C3D3J6)
  N-acetyl-L-glutamate + ATP = N-acetyl-L-glutamyl 5-phosphate + ADP [RHEA:14629]

Not placed at a step:
Other members. Genes: SCLCIDRAFT_1217474 (A0A0C3A4S6), SCLCIDRAFT_1210010 (A0A0C3EHX8)
